# Solute transport > channels > VIC superfamily > voltage-gated potassium cation channel (AKT/SKOR/GORK)

Organism: Schrenkiella parvula
Source: MapMan bin assignment (PLAZA 5.0)

Genes assigned to this bin (9):
Sp2g11110, Sp3g01880, Sp4g05080, Sp4g09520, Sp7g04660, Sp7g15770, Sp7g20340, Sp7g30270, Sp7g30420

Identifier: 24.3.2.2
Parent bin: Solute transport > channels > VIC superfamily
